# Lipoic acid metabolism - Hoeflea alexandrii
KEGG pathway hoax00785
Organism: Hoeflea alexandrii (Prokaryotes > Bacteria > Alphaproteobacteria > Hoeflea)
Derived from the reference map by orthology, which does not show that the pathway is active here.
Only part of this genome's gene assignments is listed here.
Class: Metabolism > Metabolism of cofactors and vitamins

Lipoic acid biosynthesis, plants and bacteria, octanoyl-ACP => dihydrolipoyl-E2/H (module M00881, complete in this genome):
Step 1: Octanoyl-[acp] => [Lipoyl-carrier protein E2]-N6-octanoyl-L-lysine. Octanoyl-[acp] + Lipoyl-carrier protein E2 <=> [Lipoyl-carrier protein E2]-N6-octanoyl-L-lysine + Acyl-carrier protein (R12427, EC 2.3.1.181). Catalysed by lipoyl(octanoyl) transferase: lipB (ABWH89_16410).
Step 2: [Lipoyl-carrier protein E2]-N6-octanoyl-L-lysine => Enzyme N6-(dihydrolipoyl)lysine. [Lipoyl-carrier protein E2]-N6-octanoyl-L-lysine + [Fe-S] cluster scaffold protein carrying a [4Fe-4S]2+ cluster + 2 S-Adenosyl-L-methionine + 2 Reduced [2Fe-2S] ferredoxin + 8 H+ <=> Enzyme N6-(dihydrolipoyl)lysine + [Fe-S] cluster scaffold protein + 2 Hydrogen sulfide + 4 Fe2+ + 2 L-Methionine + 2 5'-Deoxyadenosine + 2 Oxidized [2Fe-2S] ferredoxin (R12423, EC 2.8.1.8). Catalysed by lipoyl synthase: lipA (ABWH89_15785).
Step 3: From the substrate of step 1: Octanoyl-[acp] => [Glycine cleavage system H]-N6-octanoyl-L-lysine. Octanoyl-[acp] + Glycine cleavage system H <=> [Glycine cleavage system H]-N6-octanoyl-L-lysine + Acyl-carrier protein (R12428, EC 2.3.1.181). Catalysed by lipoyl(octanoyl) transferase: lipB.
Step 4: [Glycine cleavage system H]-N6-octanoyl-L-lysine => Dihydrolipoylprotein. [Glycine cleavage system H]-N6-octanoyl-L-lysine + [Fe-S] cluster scaffold protein carrying a [4Fe-4S]2+ cluster + 2 S-Adenosyl-L-methionine + 2 Reduced [2Fe-2S] ferredoxin + 8 H+ <=> Dihydrolipoylprotein + [Fe-S] cluster scaffold protein + 2 Hydrogen sulfide + 4 Fe2+ + 2 L-Methionine + 2 5'-Deoxyadenosine + 2 Oxidized [2Fe-2S] ferredoxin (R12424, EC 2.8.1.8). Catalysed by lipoyl synthase: lipA.

Glycine cleavage system (module M00621, complete in this genome):
Step 1: Glycine + Lipoylprotein <=> [Protein]-S8-aminomethyldihydrolipoyllysine + CO2 (R03425, EC 1.4.4.2). Catalysed by glycine cleavage system P protein (glycine dehydrogenase): gcvP (ABWH89_22595); glycine cleavage system P protein (glycine dehydrogenase) subunit 1: gcvPA (ABWH89_01045).
Step 2: [Protein]-S8-aminomethyldihydrolipoyllysine + Tetrahydrofolate <=> Dihydrolipoylprotein + 5,10-Methylenetetrahydrofolate + Ammonia (R04125, EC 2.1.2.10). Catalysed by glycine cleavage system T protein (aminomethyltransferase): gcvT (ABWH89_22585).
Step 3: Dihydrolipoylprotein <=> Lipoylprotein. Dihydrolipoylprotein + NAD+ <=> Lipoylprotein + NADH + H+ (R03815, EC 1.8.1.4). Catalysed by dihydrolipoyl dehydrogenase: lpdA (ABWH89_04160), lpdA (ABWH89_15800).
Step 4: From the substrate of step 2: Glycine + Tetrahydrofolate => Ammonia + 5,10-Methylenetetrahydrofolate. Glycine + Tetrahydrofolate + NAD+ <=> 5,10-Methylenetetrahydrofolate + Ammonia + CO2 + NADH + H+ (R01221, EC 1.4.1.27). Catalysed by glycine cleavage system P protein (glycine dehydrogenase): gcvP; glycine cleavage system P protein (glycine dehydrogenase) subunit 1: gcvPA; dihydrolipoyl dehydrogenase: lpdA; glycine cleavage system T protein (aminomethyltransferase): gcvT; glycine cleavage system H protein: gcvH (ABWH89_22590).

Further reactions:
Pyruvate + Thiamin diphosphate => 2-(alpha-Hydroxyethyl)thiamine diphosphate. Pyruvate + Thiamin diphosphate <=> 2-(alpha-Hydroxyethyl)thiamine diphosphate + CO2 (R00014, EC 1.2.4.1). Catalysed by pyruvate dehydrogenase E1 component subunit alpha: pdhA (ABWH89_15830).
2-(alpha-Hydroxyethyl)thiamine diphosphate + Enzyme N6-(lipoyl)lysine <=> [Dihydrolipoyllysine-residue acetyltransferase] S-acetyldihydrolipoyllysine + Thiamin diphosphate (R03270, EC 1.2.4.1). Catalysed by pyruvate dehydrogenase E1 component subunit alpha: pdhA.
Enzyme N6-(dihydrolipoyl)lysine <=> Enzyme N6-(lipoyl)lysine. Enzyme N6-(dihydrolipoyl)lysine + NAD+ <=> Enzyme N6-(lipoyl)lysine + NADH + H+ (R07618, EC 1.8.1.4). Catalysed by dihydrolipoyl dehydrogenase: lpdA.
Links Thiamin diphosphate + 3-Methyl-2-oxobutanoic acid and 2-Methyl-1-hydroxypropyl-ThPP. 3-Methyl-2-oxobutanoic acid + Thiamin diphosphate <=> 2-Methyl-1-hydroxypropyl-ThPP + CO2 (R07599, EC 1.2.4.4). Catalysed by 2-oxoisovalerate dehydrogenase E1 component: pdhA (ABWH89_19440).
Links 2-Methyl-1-hydroxypropyl-ThPP + Enzyme N6-(lipoyl)lysine and Thiamin diphosphate + [Dihydrolipoyllysine-residue (2-methylpropanoyl)transferase] S-(2-methylpropanoyl)dihydrolipoyllysine. 2-Methyl-1-hydroxypropyl-ThPP + Enzyme N6-(lipoyl)lysine <=> [Dihydrolipoyllysine-residue (2-methylpropanoyl)transferase] S-(2-methylpropanoyl)dihydrolipoyllysine + Thiamin diphosphate (R07600, EC 1.2.4.4). Catalysed by 2-oxoisovalerate dehydrogenase E1 component: pdhA.
Links Thiamin diphosphate + 4-Methyl-2-oxopentanoate and 3-Methyl-1-hydroxybutyl-ThPP. 4-Methyl-2-oxopentanoate + Thiamin diphosphate <=> 3-Methyl-1-hydroxybutyl-ThPP + CO2 (R07601, EC 1.2.4.4). Catalysed by 2-oxoisovalerate dehydrogenase E1 component: pdhA.
Links 3-Methyl-1-hydroxybutyl-ThPP + Enzyme N6-(lipoyl)lysine and Thiamin diphosphate + [Dihydrolipoyllysine-residue (2-methylpropanoyl)transferase] S-(3-methylbutanoyl)dihydrolipoyllysine. 3-Methyl-1-hydroxybutyl-ThPP + Enzyme N6-(lipoyl)lysine <=> [Dihydrolipoyllysine-residue (2-methylpropanoyl)transferase] S-(3-methylbutanoyl)dihydrolipoyllysine + Thiamin diphosphate (R07602, EC 1.2.4.4). Catalysed by 2-oxoisovalerate dehydrogenase E1 component: pdhA.
Links Thiamin diphosphate + (S)-3-Methyl-2-oxopentanoic acid and 2-Methyl-1-hydroxybutyl-ThPP. (S)-3-Methyl-2-oxopentanoic acid + Thiamin diphosphate <=> 2-Methyl-1-hydroxybutyl-ThPP + CO2 (R07603, EC 1.2.4.4). Catalysed by 2-oxoisovalerate dehydrogenase E1 component: pdhA.
Links 2-Methyl-1-hydroxybutyl-ThPP + Enzyme N6-(lipoyl)lysine and Thiamin diphosphate + [Dihydrolipoyllysine-residue (2-methylpropanoyl)transferase] S-(2-methylbutanoyl)dihydrolipoyllysine. 2-Methyl-1-hydroxybutyl-ThPP + Enzyme N6-(lipoyl)lysine <=> [Dihydrolipoyllysine-residue (2-methylpropanoyl)transferase] S-(2-methylbutanoyl)dihydrolipoyllysine + Thiamin diphosphate (R07604, EC 1.2.4.4). Catalysed by 2-oxoisovalerate dehydrogenase E1 component: pdhA.
[Dihydrolipoyllysine-residue succinyltransferase] S-glutaryldihydrolipoyllysine => Enzyme N6-(dihydrolipoyl)lysine + Glutaryl-CoA. Glutaryl-CoA + Enzyme N6-(dihydrolipoyl)lysine <=> CoA + [Dihydrolipoyllysine-residue succinyltransferase] S-glutaryldihydrolipoyllysine (R02571, EC 2.3.1.61). Catalysed by 2-oxoglutarate dehydrogenase E2 component (dihydrolipoamide succinyltransferase): odhB (ABWH89_04150).
[Dihydrolipoyllysine-residue succinyltransferase] S-succinyldihydrolipoyllysine => Succinyl-CoA + Enzyme N6-(dihydrolipoyl)lysine. Succinyl-CoA + Enzyme N6-(dihydrolipoyl)lysine <=> CoA + [Dihydrolipoyllysine-residue succinyltransferase] S-succinyldihydrolipoyllysine (R02570, EC 2.3.1.61). Catalysed by 2-oxoglutarate dehydrogenase E2 component (dihydrolipoamide succinyltransferase): odhB.

Modules complete in this genome:
Glycine cleavage system (M00621)
Lipoic acid biosynthesis, plants and bacteria, octanoyl-ACP => dihydrolipoyl-E2/H (M00881)
